GDP-L-fucose biosynthesis via de novo pathway in Desulfovibrio subterraneus

Class: Nucleotide-sugar biosynthesis. Proteins placed by automatic annotation (unreviewed entries).

Sub-pathway: GDP-L-fucose from GDP-alpha-D-mannose
Step 2 of 2: GDP-L-fucose synthase (EC 1.1.1.271). Genes: wcaG (DSM101010T_08940, A0A7J0BFR4)
  GDP-beta-L-fucose + NADP(+) = GDP-4-dehydro-alpha-D-rhamnose + NADPH + H(+) [RHEA:18885]
